A KEGG organism pathway
Organism: Prunus dulcis (almond) (Eukaryotes > Plants > Eudicots > Rose family)
Genes are placed on KEGG's reference pathway by orthology. The organism may not use every step.
Only part of this genome's gene assignments is listed here.

Reaction sequence 1
1. Dolichyl phosphate => N-Acetyl-D-glucosaminyldiphosphodolichol. UDP-N-acetyl-alpha-D-glucosamine + Dolichyl phosphate <=> UMP + N-Acetyl-D-glucosaminyldiphosphodolichol (R05969, EC 2.7.8.15). Catalysed by UDP-N-acetylglucosamine--dolichyl-phosphate N-acetylglucosaminephosphotransferase: 117615375, 117616567, 117633767.
2. N-Acetyl-D-glucosaminyldiphosphodolichol => N,N'-Chitobiosyldiphosphodolichol. UDP-N-acetyl-D-glucosamine + N-Acetyl-D-glucosaminyldiphosphodolichol <=> UDP + N,N'-Chitobiosyldiphosphodolichol (R05970, EC 2.4.1.141). Catalysed by beta-1,4-N-acetylglucosaminyltransferase: 117629372, 117631907; beta-1,4-N-acetylglucosaminyltransferase: 117626405.
3. N,N'-Chitobiosyldiphosphodolichol => (GlcNAc)2 (Man)1 (PP-Dol)1. GDP-D-mannose + N,N'-Chitobiosyldiphosphodolichol <=> GDP + G00003 (R05972, EC 2.4.1.142). Catalysed by beta-1,4-mannosyltransferase: 117626666.
4. (GlcNAc)2 (Man)1 (PP-Dol)1 => (GlcNAc)2 (Man)2 (PP-Dol)1. GDP-D-mannose + G00003 <=> GDP + G00004 (R05973, EC 2.4.1.132). Catalysed by alpha-1,3/alpha-1,6-mannosyltransferase: 117624966, 117626722, 117627893.
5. (GlcNAc)2 (Man)2 (PP-Dol)1 => (GlcNAc)2 (Man)3 (PP-Dol)1. GDP-D-mannose + G00004 <=> GDP + G00005 (R06238, EC 2.4.1.257). Catalysed by alpha-1,3/alpha-1,6-mannosyltransferase: 117624966, 117626722, 117627893.
6. (GlcNAc)2 (Man)3 (PP-Dol)1 => (GlcNAc)2 (Man)4 (PP-Dol)1. G00005 + GDP-D-mannose <=> G10526 + GDP (R06127, EC 2.4.1.131). Catalysed by alpha-1,2-mannosyltransferase: 117618690.
7. (GlcNAc)2 (Man)4 (PP-Dol)1 => (GlcNAc)2 (Man)5 (PP-Dol)1. G10526 + GDP-D-mannose <=> G00006 + GDP (R06128, EC 2.4.1.131). Catalysed by alpha-1,2-mannosyltransferase: 117618690.
8. (GlcNAc)2 (Man)5 (PP-Dol)1 => (GlcNAc)2 (Man)6 (PP-Dol)1. Dolichyl phosphate D-mannose + G00006 <=> Dolichyl phosphate + G10595 (R06258, EC 2.4.1.258). Catalysed by alpha-1,3-mannosyltransferase: 117637036.
9. (GlcNAc)2 (Man)6 (PP-Dol)1 => (GlcNAc)2 (Man)7 (PP-Dol)1. Dolichyl phosphate D-mannose + G10595 <=> Dolichyl phosphate + G10596 (R06259, EC 2.4.1.259). Catalysed by alpha-1,2-mannosyltransferase: 117626559.
10. (GlcNAc)2 (Man)7 (PP-Dol)1 => (GlcNAc)2 (Man)8 (PP-Dol)1. Dolichyl phosphate D-mannose + G10596 <=> Dolichyl phosphate + G10597 (R06260, EC 2.4.1.260). Catalysed by alpha-1,6-mannosyltransferase: 117619824.
11. (GlcNAc)2 (Man)8 (PP-Dol)1 => (GlcNAc)2 (Man)9 (PP-Dol)1. Dolichyl phosphate D-mannose + G10597 <=> Dolichyl phosphate + G00007 (R06261, EC 2.4.1.261). Catalysed by alpha-1,2-mannosyltransferase: 117626559.
12. From the substrate of step 1: Dolichyl phosphate => Dolichyl beta-D-glucosyl phosphate. UDP-glucose + Dolichyl phosphate <=> UDP + Dolichyl beta-D-glucosyl phosphate (R01005, EC 2.4.1.117). Catalysed by dolichyl-phosphate beta-glucosyltransferase: 117618592.
13. Dolichyl beta-D-glucosyl phosphate + (GlcNAc)2 (Man)9 (PP-Dol)1 => (Glc)1 (GlcNAc)2 (Man)9 (PP-Dol)1. Dolichyl D-glucosyl phosphate + G00007 <=> Dolichyl phosphate + G10598 (R06262, EC 2.4.1.267). Catalysed by alpha-1,3-glucosyltransferase: 117616541.
14. (Glc)1 (GlcNAc)2 (Man)9 (PP-Dol)1 => (Glc)2 (GlcNAc)2 (Man)9 (PP-Dol)1. Dolichyl D-glucosyl phosphate + G10598 <=> Dolichyl phosphate + G10599 (R06263, EC 2.4.1.265). Catalysed by alpha-1,3-glucosyltransferase: 117620134.
15. (Glc)2 (GlcNAc)2 (Man)9 (PP-Dol)1 => (Glc)3 (GlcNAc)2 (Man)9 (PP-Dol)1. Dolichyl D-glucosyl phosphate + G10599 <=> Dolichyl phosphate + G00008 (R06264, EC 2.4.1.256). Catalysed by alpha-1,2-glucosyltransferase: 117631448.

Reaction sequence 2
1. (Glc)3 (GlcNAc)2 (Man)9 (Asn)1 => (Glc)2 (GlcNAc)2 (Man)9 (Asn)1. H2O + G00009 <=> beta-D-Glucose + G00171 (R05979, EC 3.2.1.106). Catalysed by mannosyl-oligosaccharide glucosidase: 117633557, 117633563.
2. (Glc)2 (GlcNAc)2 (Man)9 (Asn)1 => (Glc)1 (GlcNAc)2 (Man)9 (Asn)1. H2O + G00171 <=> D-Glucose + G00010 (R05980, EC 3.2.1.207). Catalysed by mannosyl-oligosaccharide alpha-1,3-glucosidase: 117624434.
3. (Glc)1 (GlcNAc)2 (Man)9 (Asn)1 => (GlcNAc)2 (Man)9 (Asn)1. H2O + G00010 <=> D-Glucose + G00011 (R05981, EC 3.2.1.207). Catalysed by mannosyl-oligosaccharide alpha-1,3-glucosidase: 117624434.
4. (GlcNAc)2 (Man)9 (Asn)1 => (GlcNAc)2 (Man)8 (Asn)1. H2O + G00011 <=> D-Mannose + G10694 (R06722, EC 3.2.1.209). Catalysed by endoplasmic reticulum Man9GlcNAc2 1,2-alpha-mannosidase: 117623865.
5. (GlcNAc)2 (Man)8 (Asn)1 => (GlcNAc)2 (Man)5 (Asn)1. G10694 + 3 H2O <=> G00012 + 3 D-Mannose (R12479, EC 3.2.1.113). Catalysed by mannosyl-oligosaccharide alpha-1,2-mannosidase: 117614936, 117621320.

Further reactions
- (GlcNAc)3 (Man)5 (Asn)1 => (GlcNAc)3 (Man)3 (Asn)1. G00013 + 2 H2O <=> G00014 + 2 alpha-D-Mannose (R05984, EC 3.2.1.114). Catalysed by alpha-mannosidase II: 117620960.
- (GlcNAc)3 (Man)3 (Asn)1 => (GlcNAc)4 (Man)3 (Asn)1. UDP-N-acetyl-D-glucosamine + G00014 <=> UDP + G00015 (R05985, EC 2.4.1.143). Catalysed by alpha-1,6-mannosyl-glycoprotein beta-1,2-N-acetylglucosaminyltransferase: 117623106.
- (GlcNAc)4 (Man)3 (Asn)1 => (GlcNAc)5 (Man)3 (Asn)1. UDP-N-acetyl-D-glucosamine + G00015 <=> UDP + G00019 (R05986, EC 2.4.1.144). Catalysed by beta-1,4-mannosyl-glycoprotein beta-1,4-N-acetylglucosaminyltransferase: 117622738, 117635778, 117637848.
- (Glc)3 (GlcNAc)2 (Man)9 (PP-Dol)1 + Protein asparagine => Dolichyl diphosphate + (Glc)3 (GlcNAc)2 (Man)9 (Asn)1. Protein asparagine + G00008 <=> Dolichyl diphosphate + G00009 (R05976, EC 2.4.99.18). Catalysed by dolichyl-diphosphooligosaccharide---protein glycosyltransferase: 117627474, 117634987; dolichyl-diphosphooligosaccharide---protein glycosyltransferase subunit 2 (ribophorin II): 117636724; dolichyl-diphosphooligosaccharide---protein glycosyltransferase subunit MAGT1/TUSC3: 117625023; oligosaccharyltransferase complex subunit OSTC: 117614218; transmembrane protein 258: 117636084; dolichyl-diphosphooligosaccharide--protein glycosyltransferase subunit KCP2: 117615776.
- Dolichol => Dolichyl phosphate. CTP + Dolichol <=> CDP + Dolichyl phosphate (R01018, EC 2.7.1.108). Catalysed by dolichol kinase: 117631569.
- GDP-mannose + Dolichyl phosphate => Dolichyl phosphate D-mannose. GDP-mannose + Dolichyl phosphate <=> GDP + Dolichyl phosphate D-mannose (R01009, EC 2.4.1.83). Catalysed by dolichol-phosphate mannosyltransferase: 117628504; dolichol phosphate-mannose biosynthesis regulatory protein: 117628135; dolichol-phosphate mannosyltransferase subunit 3: 117612295.
- (GlcNAc)2 (Man)5 (Asn)1 => (GlcNAc)3 (Man)5 (Asn)1. UDP-N-acetyl-D-glucosamine + G00012 <=> UDP + G00013 (R05983, EC 2.4.1.101). Catalysed by alpha-1,3-mannosyl-glycoprotein beta-1,2-N-acetylglucosaminyltransferase: 117637651.
- Dolichyl diphosphate => Dolichyl phosphate. Dolichyl diphosphate + H2O <=> Dolichyl phosphate + Orthophosphate (R01004, EC 3.6.1.43). Catalysed by dolichyldiphosphatase: 117633258.
- Polyprenol => Dolichol. Dolichol + NADP+ <=> Polyprenol + NADPH + H+ (R12299, EC 1.3.1.94). Catalysed by 3-oxo-5-alpha-steroid 4-dehydrogenase 3 / polyprenol reductase: 117637235.
- ditrans,polycis-Polyprenal => Dolichal. Dolichal + NADP+ <=> ditrans,polycis-Polyprenal + NADPH + H+ (R13444, EC 1.3.1.94). Catalysed by 3-oxo-5-alpha-steroid 4-dehydrogenase 3 / polyprenol reductase: 117637235.

Interactions and regulation (reference wiring, genes placed by orthology)
- Key: -> activation, -| inhibition, => induced expression, =| repressed expression, --- binding, -+- dissociation, ..> indirect effect, -/- lost interaction, ... state change.
- 117623865 [MAN1B] is linked to 117614936 [MAN1A_C]/117621320 [MAN1A_C] (relation type not given)
- 117614936 [MAN1A_C]/117621320 [MAN1A_C] is linked to 117637651 [MGAT1] (relation type not given)

Name of this pathway: N-Glycan biosynthesis - Prunus dulcis (almond)
KEGG pathway pdul00510
Class: Metabolism > Glycan biosynthesis and metabolism

N-glycans or asparagine-linked glycans are major constituents of glycoproteins in eukaryotes. N-glycans are covalently attached to asparagine with the consensus sequence of Asn-X-Ser/Thr by an N-glycosidic bond, GlcNAc b1- Asn. Biosynthesis of N-glycans begins on the cytoplasmic face of the ER membrane with the transferase reaction of UDP-GlcNAc and the lipid-like precursor P-Dol (dolichol phosphate) to generate GlcNAc a1- PP-Dol. After sequential addition of monosaccharides by ALG glycosyltransferases, the N-glycan precursor is attached by the OST (oligosaccharyltransferase) complex to the polypeptide chain that is being synthesized and translocated through the ER membrane. The protein-bound N-glycan precursor is subsequently trimmed, extended, and modified in the ER and Golgi by a complex series of reactions catalyzed by membrane-bound glycosidases and glycosyltransferases. N-glycans thus synthesized are classified into three types: high-mannose type, complex type, and hybrid type. Defects in N-glycan biosynthesis lead to a variety of human diseases known as congenital disorders of glycosylation.

Modules complete in this genome
- N-glycan precursor biosynthesis (M00055)
- N-glycosylation by oligosaccharyltransferase (M00072)
- N-glycan precursor trimming (M00073)
